Organism: Lotus japonicus
Source: MapMan bin assignment (PLAZA 5.0)

Genes assigned to this bin (2):
- LjContig00141g0002673
- Lj6g0001244

MapMan bin: Carbohydrate metabolism > sucrose metabolism > regulation of sucrose/starch partitioning > bifunctional 6-phosphofructo-2-kinase and fructose-2,6-bisphosphatase
Identifier: 3.1.5.1
Parent bin: Carbohydrate metabolism > sucrose metabolism > regulation of sucrose/starch partitioning
